A KEGG organism pathway
Organism: Citrobacter enshiensis (Prokaryotes > Bacteria > Enterobacteria > Citrobacter)
Genes are placed on KEGG's reference pathway by orthology. The organism may not use every step.

[Reactions]
  L-Methionine => S-Adenosyl-L-methionine. Orthophosphate + Diphosphate + S-Adenosyl-L-methionine <=> ATP + L-Methionine + H2O (R00177, EC 2.5.1.6). Catalysed by S-adenosylmethionine synthetase: metK (P2W74_03750).
  cis-beta-D-Glucosyl-2-hydroxycinnamate => cis-2-Hydroxycinnamate. cis-beta-D-Glucosyl-2-hydroxycinnamate + H2O <=> cis-2-Hydroxycinnamate + D-Glucose (R04998, EC 3.2.1.21). Catalysed by beta-glucosidase: bglX (P2W74_08045).
  3-Dehydroshikimate => 3,5-Dehydroshikimate. 3-Dehydroshikimate + NADP+ <=> 3,5-Dehydroshikimate + NADPH + H+ (R12885, EC 1.1.1.25). Catalysed by shikimate dehydrogenase: aroE (P2W74_01995).

The pathway described above: Biosynthesis of various plant secondary metabolites - Citrobacter enshiensis
KEGG pathway cens00999
Class: Metabolism > Biosynthesis of other secondary metabolites
